Arginine and proline metabolism in Magnetospirillum marisnigri SP 1
Subsystem of EMBL GEMs Magnetospirillum marisnigri SP 1, a genome-scale metabolic model of Magnetospirillum marisnigri SP 1. It holds 30 reactions and 23 genes.
The model file names no subsystems; reactions are grouped by the subsystem or pathway that their identifiers have in BiGG, VMH, KEGG or MetaCyc, so a group may be only a fragment of its pathway.

reaction | equation | compartment | EC | gene rule | PMID
ACODA: Acetylornithine deacetylase | N2-Acetyl-L-ornithine + H2O → Acetate + Ornithine | cytosol | 3.5.1.16 | WP_082915097.1 | -
OCBT: Ornithine carbamoyltransferase | Carbamoyl phosphate + Ornithine ⇌ L-Citrulline + H+ + Phosphate | cytosol | 2.1.3.3 | WP_068489542.1 | -
ARGSS: Argininosuccinate synthase | L-Aspartate + ATP + L-Citrulline → AMP + N(omega)-(L-Arginino)succinate + H+ + Diphosphate | cytosol | 6.3.4.5 | WP_068494603.1 | -
ARGSL: Argininosuccinate lyase | N(omega)-(L-Arginino)succinate ⇌ L-Arginine + Fumarate | cytosol | 4.3.2.1 | WP_068491281.1 | -
ORNDC: Ornithine Decarboxylase | H+ + Ornithine → CO2 + Putrescine | cytosol | 4.1.1.17 | WP_068489187.1 or WP_068491771.1 | -
PTRCTA: Putrescine Transaminase | 2-Oxoglutarate + Putrescine → 4-Aminobutanal + L-Glutamate | cytosol | 2.6.1.82 | - | -
ABUTD: Aminobutyraldehyde dehydrogenase | 4-Aminobutanal + H2O + NAD+ → 4-Aminobutanoate + 2 H+ + NADH | cytosol | 1.2.1.3 | WP_068489734.1 | -
ABTA: 4-aminobutyrate transaminase | 4-Aminobutanoate + 2-Oxoglutarate → L-Glutamate + Succinic semialdehyde | cytosol | 2.6.1.19 | WP_068494835.1 or WP_068494963.1 | -
ACGS: N-acetylglutamate synthase | Acetyl-CoA + L-Glutamate → N-Acetyl-L-glutamate + CoA + H+ | cytosol | 2.3.1.1 | WP_068490369.1 | -
ACGK: Acetylglutamate kinase | N-Acetyl-L-glutamate + ATP → N-Acetyl-L-glutamyl 5-phosphate + ADP | cytosol | 2.7.2.8 | WP_068489369.1 | -
AGPR: N-acetyl-g-glutamyl-phosphate reductase | N-Acetyl-L-glutamate 5-semialdehyde + NADP+ + Phosphate ⇌ N-Acetyl-L-glutamyl 5-phosphate + H+ + NADPH | cytosol | 1.2.1.38 | - | -
ACOTA: Acetylornithine transaminase | N2-Acetyl-L-ornithine + 2-Oxoglutarate ⇌ N-Acetyl-L-glutamate 5-semialdehyde + L-Glutamate | cytosol | 2.6.1.11 | WP_068489543.1 or WP_068494963.1 | -
NACODA: N-acetylornithine deacetylase | N-Acetyl-L-glutamate 5-semialdehyde + H2O → Acetate + L-Glutamate 5-semialdehyde | cytosol | - | WP_082915097.1 | -
G5SADs: L-glutamate 5-semialdehyde dehydratase (spontaneous) | L-Glutamate 5-semialdehyde → 1-Pyrroline-5-carboxylate + H+ + H2O | cytosol | - | none (spontaneous) | -
P5CD: 1-pyrroline-5-carboxylate dehydrogenase | 1-Pyrroline-5-carboxylate + 2 H2O + NAD+ → L-Glutamate + H+ + NADH | cytosol | 1.5.1.12 | WP_068495727.1 | -
GLU5K: Glutamate 5-kinase | ATP + L-Glutamate → ADP + L-Glutamate 5-phosphate | cytosol | 2.7.2.11 | WP_068493615.1 | -
G5SD: Glutamate-5-semialdehyde dehydrogenase | L-Glutamate 5-phosphate + H+ + NADPH → L-Glutamate 5-semialdehyde + NADP+ + Phosphate | cytosol | 1.2.1.41 | WP_082914924.1 | -
UNK3: 2-keto-4-methylthiobutyrate transamination | L-Glutamate + 2-keto-4-methylthiobutyrate → 2-Oxoglutarate + L-Methionine | cytosol | 2.6.1.5, 2.6.1.57 | WP_068495032.1 | -
ORNTA: Ornithine transaminase | 2-Oxoglutarate + Ornithine → L-Glutamate + L-Glutamate 5-semialdehyde | cytosol | 2.6.1.13 | WP_068489543.1 or WP_068495765.1 | -
P5CR: Pyrroline-5-carboxylate reductase | 1-Pyrroline-5-carboxylate + 2 H+ + NADPH → NADP+ + L-Proline | cytosol | 1.5.1.2 | WP_068494404.1 | -
PROD2: Proline dehydrogenase | FAD + L-Proline → 1-Pyrroline-5-carboxylate + FADH2 + H+ | cytosol | 1.5.99.8 | WP_068495727.1 | -
SSALx: Succinate-semialdehyde dehydrogenase (NAD) | H2O + NAD+ + Succinic semialdehyde → 2 H+ + NADH + Succinate | cytosol | 1.2.1.24 | WP_068489734.1 or WP_068494973.1 | -
SSALy: Succinate-semialdehyde dehydrogenase (NADP) | H2O + NADP+ + Succinic semialdehyde → 2 H+ + NADPH + Succinate | cytosol | 1.2.1.79 | WP_068489734.1 or WP_068494973.1 | -
SPMS: Spermidine synthase | S-Adenosylmethioninamine + Putrescine → 5-Methylthioadenosine + H+ + Spermidine | cytosol | 2.5.1.16 | - | -
MTAP: 5  methylthioadenosine phosphorylase | 5-Methylthioadenosine + Phosphate → Adenine + 5-Methylthio-5-deoxy-D-ribose 1-phosphate | cytosol | 2.4.2.28 | WP_068492555.1 | -
MTRI: 5-methylthioribose-1-phosphate isomerase | 5-Methylthio-5-deoxy-D-ribose 1-phosphate ⇌ 5-Methylthio-5-deoxy-D-ribulose 1-phosphate | cytosol | 5.3.1.23 | WP_068493471.1 | -
MDRPD: 5-Methylthio-5-deoxy-D-ribulose 1-phosphate dehydratase | 5-Methylthio-5-deoxy-D-ribulose 1-phosphate → H2O + 2,3-diketo-5-methylthio-1-phosphopentane | cytosol | 4.2.1.109 | - | -
DKMPPD3: 2,3-diketo-5-methylthio-1-phosphopentane degradation reaction | 3 H2O + 2 NAD+ + 2,3-diketo-5-methylthio-1-phosphopentane → Formate + 4 H+ + 2 NADH + Phosphate + 2-keto-4-methylthiobutyrate | cytosol | - | - | -
ADMDC: Adenosylmethionine decarboxylase | S-Adenosyl-L-methionine + H+ → S-Adenosylmethioninamine + CO2 | cytosol | 4.1.1.50 | - | -
CBPS: Carbamoyl-phosphate synthase (glutamine-hydrolysing) | 2 ATP + L-Glutamine + H2O + Bicarbonate → 2 ADP + Carbamoyl phosphate + L-Glutamate + 2 H+ + Phosphate | cytosol | 6.3.5.5 | WP_068493134.1 or WP_068493135.1 or (WP_068493134.1 and WP_068493135.1) | -